MapMan bin: Cell cycle organisation > cytokinesis > phragmoplast disassembly > NACK-PQR signalling pathway > MAP-kinase (NRK/MPK)
Species: Schrenkiella parvula
Database: MapMan bin assignment (PLAZA 5.0)
Identifier: 13.4.4.1.4
Parent bin: Cell cycle organisation > cytokinesis > phragmoplast disassembly > NACK-PQR signalling pathway

Genes assigned to this bin (6):
Sp1g06560, Sp4g25860, Sp4g28130, Sp5g15850, Sp6g00790, Sp6g06110
